Organism: Petunia axillaris
Source: MapMan bin assignment (PLAZA 5.0)

Genes assigned to this bin (1):
- Peaxi162Scf00189g00017

MapMan bin: RNA biosynthesis > transcriptional regulation > transcriptional repression > transcriptional co-repressor (ECAP)
Identifier: 15.5.51.2
Parent bin: RNA biosynthesis > transcriptional regulation > transcriptional repression
